A KEGG organism pathway
Organism: Sphingorhabdus sp. YGSMI21 (Prokaryotes > Bacteria > Alphaproteobacteria > Sphingorhabdus)
Genes are placed on KEGG's reference pathway by orthology. The organism may not use every step.

Reaction sequence 1 (genes listed for only part of it):
1) L-Tyrosine <=> 3-(4-Hydroxyphenyl)pyruvate. L-Tyrosine + 2-Oxoglutarate <=> 3-(4-Hydroxyphenyl)pyruvate + L-Glutamate (R00734, EC 2.6.1.1, 2.6.1.9). Catalysed by aspartate aminotransferase: CHN51_10395; histidinol-phosphate aminotransferase: CHN51_05655.
2) 3-(4-Hydroxyphenyl)pyruvate => Homogentisate. 3-(4-Hydroxyphenyl)pyruvate + Oxygen <=> Homogentisate + CO2 (R02521, EC 1.13.11.27). Catalysed by 4-hydroxyphenylpyruvate dioxygenase: hppD (CHN51_07995).
3) Homogentisate => 4-Maleylacetoacetate. Reaction R02519. No gene is listed for this step.
4) 4-Maleylacetoacetate <=> 4-Fumarylacetoacetate (R03181, EC 5.2.1.2). Catalysed by maleylacetoacetate isomerase: maiA (CHN51_11760).
5) 4-Fumarylacetoacetate => Acetoacetate + Fumarate. Acetoacetate + Fumarate <=> 4-Fumarylacetoacetate + H2O (R01364, EC 3.7.1.2). Catalysed by fumarylacetoacetate (FAA) hydrolase: CHN51_07985, CHN51_15115.

Further reactions:
- 2-Hydroxy-5-carboxymethylmuconate semialdehyde <=> 5-Carboxymethyl-2-hydroxymuconate. 2-Hydroxy-5-carboxymethylmuconate semialdehyde + NAD+ + H2O <=> 5-Carboxymethyl-2-hydroxymuconate + NADH + H+ (R04418, EC 1.1.1.312). Catalysed by 2-hydroxy-4-carboxymuconate semialdehyde hemiacetal dehydrogenase: CHN51_00885.
- 3,4-Dihydroxyphenylacetaldehyde => 3,4-Dihydroxyphenylacetate. 3,4-Dihydroxyphenylacetaldehyde + NAD+ + H2O <=> 3,4-Dihydroxyphenylacetate + NADH + H+ (R03300, EC 1.2.1.39). Catalysed by phenylacetaldehyde dehydrogenase: CHN51_07590, CHN51_07615.
- Tyramine => 4-Hydroxyphenylacetaldehyde. Tyramine + H2O + Oxygen <=> 4-Hydroxyphenylacetaldehyde + Ammonia + Hydrogen peroxide (R02382, EC 1.4.3.4). Catalysed by monoamine oxidase: CHN51_07630.
- 4-Hydroxyphenylacetaldehyde <=> 4-Hydroxyphenylacetate. 4-Hydroxyphenylacetaldehyde + NAD+ + H2O <=> 4-Hydroxyphenylacetate + NADH + H+ (R02695, EC 1.2.1.39). Catalysed by phenylacetaldehyde dehydrogenase: CHN51_07590, CHN51_07615.
- 4-Hydroxyphenylacetaldehyde => 4-Hydroxyphenylethanol. 4-Hydroxyphenylethanol + NAD+ <=> 4-Hydroxyphenylacetaldehyde + NADH + H+ (R04304, EC 1.1.1.90). Catalysed by aryl-alcohol dehydrogenase: CHN51_07280.
- 2-Hydroxy-5-carboxymethylmuconate semialdehyde <=> 5-Carboxymethyl-2-hydroxymuconate. 2-Hydroxy-5-carboxymethylmuconate semialdehyde + NADP+ + H2O <=> 5-Carboxymethyl-2-hydroxymuconate + NADPH + H+ (R04419, EC 1.1.1.312). Catalysed by 2-hydroxy-4-carboxymuconate semialdehyde hemiacetal dehydrogenase: CHN51_00885.
- 2-Hydroxyhepta-2,4-dienedioate => 2,4-Dihydroxyhept-2-enedioate. 2-Hydroxyhepta-2,4-dienedioate + H2O <=> 2,4-Dihydroxyhept-2-enedioate (R06897, EC 4.2.1.-). Catalysed by 2-oxo-hept-3-ene-1,7-dioate hydratase: hpaH (CHN51_06805).
- 2,4-Dihydroxyhept-2-enedioate => Succinate semialdehyde. Succinate semialdehyde + Pyruvate <=> 2,4-Dihydroxyhept-2-enedioate (R01647, EC 4.1.2.52). Catalysed by 4-hydroxy-2-oxoheptanedioate aldolase: CHN51_06810.
- Succinate semialdehyde => Succinate. Succinate semialdehyde + NAD+ + H2O <=> Succinate + NADH + H+ (R00713, EC 1.2.1.16). Catalysed by succinate-semialdehyde dehydrogenase / glutarate-semialdehyde dehydrogenase: CHN51_09850, CHN51_15980.
- Succinate semialdehyde => Succinate. Succinate semialdehyde + NADP+ + H2O <=> Succinate + NADPH + H+ (R00714, EC 1.2.1.16, 1.2.1.79). Catalysed by succinate-semialdehyde dehydrogenase / glutarate-semialdehyde dehydrogenase: CHN51_09850, CHN51_15980.
- 2-Oxohept-3-enedioate => 2,4-Dihydroxyhept-2-enedioate. 2-Oxohept-3-enedioate + H2O <=> 2,4-Dihydroxyhept-2-enedioate (R04132, EC 4.2.1.-). Catalysed by 2-oxo-hept-3-ene-1,7-dioate hydratase: hpaH.
- Dopamine => 3,4-Dihydroxyphenylacetaldehyde. Dopamine + H2O + Oxygen <=> 3,4-Dihydroxyphenylacetaldehyde + Ammonia + Hydrogen peroxide (R04300, EC 1.4.3.4). Catalysed by monoamine oxidase: CHN51_07630.
- 3-Methoxytyramine => 3-Methoxy-4-hydroxyphenylacetaldehyde. 3-Methoxytyramine + H2O + Oxygen <=> 3-Methoxy-4-hydroxyphenylacetaldehyde + Hydrogen peroxide + Ammonia (R04890, EC 1.4.3.4). Catalysed by monoamine oxidase: CHN51_07630.
- L-Noradrenaline => 3,4-Dihydroxymandelaldehyde. L-Noradrenaline + H2O + Oxygen <=> 3,4-Dihydroxymandelaldehyde + Ammonia + Hydrogen peroxide (R02532, EC 1.4.3.4). Catalysed by monoamine oxidase: CHN51_07630.
- L-Normetanephrine => 3-Methoxy-4-hydroxyphenylglycolaldehyde. L-Normetanephrine + H2O + Oxygen <=> 3-Methoxy-4-hydroxyphenylglycolaldehyde + Ammonia + Hydrogen peroxide (R04893, EC 1.4.3.4). Catalysed by monoamine oxidase: CHN51_07630.
- L-Adrenaline => 3,4-Dihydroxymandelaldehyde. L-Adrenaline + H2O + Oxygen <=> 3,4-Dihydroxymandelaldehyde + Methylamine + Hydrogen peroxide (R02919, EC 1.4.3.4). Catalysed by monoamine oxidase: CHN51_07630.
- L-Metanephrine => 3-Methoxy-4-hydroxyphenylglycolaldehyde. L-Metanephrine + H2O + Oxygen <=> 3-Methoxy-4-hydroxyphenylglycolaldehyde + Hydrogen peroxide + Methylamine (R04894, EC 1.4.3.4). Catalysed by monoamine oxidase: CHN51_07630.
- 3,4-Dihydroxyphenylethyleneglycol <=> 3,4-Dihydroxymandelaldehyde. 3,4-Dihydroxyphenylethyleneglycol + NAD+ <=> 3,4-Dihydroxymandelaldehyde + NADH + H+ (R04880, EC 1.1.1.1). Catalysed by S-(hydroxymethyl)glutathione dehydrogenase / alcohol dehydrogenase: CHN51_00855, CHN51_01005.

This pathway is Tyrosine metabolism - Sphingorhabdus sp. YGSMI21.
KEGG pathway sphy00350
Class: Metabolism > Amino acid metabolism
